Organism: Asarcornis scutulata. Proteins placed by automatic annotation (unreviewed entries).

Other members. Genes: Bhmt (ASASCU_R04341, A0A7K7LNW4)

Pathway: L-methionine biosynthesis via de novo pathway (amino-acid biosynthesis) in Asarcornis scutulata.
